Oxidative phosphorylation in Hydrogenophaga borbori

Class: Energy metabolism. Proteins placed by automatic annotation (unreviewed entries).

Member: cytochrome-c oxidase (EC 7.1.1.9). Genes: ctaD (DY262_12555, A0A372EHY5), ccoN (DY262_00425, A0A372ENX6)
  4 Fe(II)-[cytochrome c] + O2 + 8 H(+)(in) = 4 Fe(III)-[cytochrome c] + 2 H2O + 4 H(+)(out) [RHEA:11436]
Other members. Genes: ccoP (DY262_00440, A0A372EP73)
